Thiamine diphosphate biosynthesis in Zonotrichia albicollis

Class: Cofactor biosynthesis. Proteins placed by automatic annotation (unreviewed entries).

Sub-pathway: thiamine diphosphate from thiamine
Step 1 of 1. Genes: TPK1 (A0A8D2N4D4)
  thiamine + UTP = thiamine diphosphate + UMP + H(+) [RHEA:79423]
